Organism: Planktosalinus lacus. Proteins placed by automatic annotation (unreviewed entries).

Sub-pathway: FMN from riboflavin (ATP route)
Step 1 of 1: riboflavin kinase (EC 2.7.1.26); FAD synthase (EC 2.7.7.2). Genes: ribF (GCM10011312_03050, A0A8J2Y8P8)
  riboflavin + ATP = FMN + ADP + H(+) [RHEA:14357]
  FMN + ATP + H(+) = FAD + diphosphate [RHEA:17237]

Pathway: FMN biosynthesis (cofactor biosynthesis) in Planktosalinus lacus.
